Cationic antimicrobial peptide (CAMP) resistance - Thalassotalea nanhaiensis
KEGG pathway tnn01503
Organism: Thalassotalea nanhaiensis (Prokaryotes > Bacteria > other Gammaproteobacteria > Thalassotalea)
Derived from the reference map by orthology, which does not show that the pathway is active here.
Only part of this genome's gene assignments is listed here.
Class: Human Diseases > Drug resistance: antimicrobial

## Interactions and regulation (reference wiring, genes placed by orthology)
  Key: -> activation, -| inhibition, => induced expression, =| repressed expression, --- binding, -+- dissociation, ..> indirect effect, -/- lost interaction, ... state change.
  RI845_05390 [acrA]/RI845_11155 [acrA] --- RI845_02485 [acrB]
  the complex of RI845_05390 [acrA]/RI845_11155 [acrA] + RI845_02485 [acrB] --- tolC
  lpxA -> KDO2-lipid A

## Genes
  lpxA (RI845_11915): UDP-N-acetylglucosamine acyltransferase [K00677; EC 2.3.1.129]
  RI845_05390: efflux RND transporter periplasmic adaptor subunit [K03585]
  RI845_11155: efflux RND transporter periplasmic adaptor subunit [K03585]
  RI845_01135: peptidylprolyl isomerase [K03767; EC 5.2.1.8]
  tolC (RI845_04020): outer membrane protein [K12340]
  RI845_02485: multidrug efflux RND transporter permease subunit [K18138]
